RNA processing > pre-mRNA splicing > U2-type-intron-specific major spliceosome > U2 small nuclear ribonucleoprotein particle (snRNP) > splicing factor 3A complex
Fragaria vesca, MapMan bin assignment (PLAZA 5.0)

Identifier: 16.2.1.2.3
Parent bin: RNA processing > pre-mRNA splicing > U2-type-intron-specific major spliceosome > U2 small nuclear ribonucleoprotein particle (snRNP)
Child terms with annotated genes: RNA processing > pre-mRNA splicing > U2-type-intron-specific major spliceosome > U2 small nuclear ribonucleoprotein particle (snRNP) > splicing factor 3A complex > component SF3A1 (2); RNA processing > pre-mRNA splicing > U2-type-intron-specific major spliceosome > U2 small nuclear ribonucleoprotein particle (snRNP) > splicing factor 3A complex > component SF3A2 (1); RNA processing > pre-mRNA splicing > U2-type-intron-specific major spliceosome > U2 small nuclear ribonucleoprotein particle (snRNP) > splicing factor 3A complex > component SF3A3 (5)

RNA processing > pre-mRNA splicing > U2-type-intron-specific major spliceosome > U2 small nuclear ribonucleoprotein particle (snRNP) > splicing factor 3A complex > component SF3A1 (2):
FvH4_4g07440, FvH4_5g06370

RNA processing > pre-mRNA splicing > U2-type-intron-specific major spliceosome > U2 small nuclear ribonucleoprotein particle (snRNP) > splicing factor 3A complex > component SF3A2 (1):
- FvH4_6g16880

RNA processing > pre-mRNA splicing > U2-type-intron-specific major spliceosome > U2 small nuclear ribonucleoprotein particle (snRNP) > splicing factor 3A complex > component SF3A3 (5):
FvH4_2g12040, FvH4_5g28470, FvH4_7g05370, FvH4_1g22860, FvH4_7g06390
